1,4-dihydroxy-2-naphthoate biosynthesis in Paraburkholderia rhizosphaerae

Class: Quinol/quinone metabolism. Proteins placed by automatic annotation (unreviewed entries).

Sub-pathway: 1,4-dihydroxy-2-naphthoate from chorismate
Step 2 of 7: 2-succinyl-5-enolpyruvyl-6-hydroxy-3-cyclohexene-1-carboxylic-acid synthase (EC 2.2.1.9). Genes: menD (BX592_120122, A0A4R8LJV7)
  isochorismate + 2-oxoglutarate + H(+) = 5-enolpyruvoyl-6-hydroxy-2-succinyl-cyclohex-3-ene-1-carboxylate + CO2 [RHEA:25593]
